# TCA Cycle (SMP0512473)

Organism: Escherichia coli O103:H2 str. 12009
Category: Metabolite Pathway / Metabolic
Propagated by homology from SMP0000802

## Reactions among these elements
1. L-Malic acid + NAD => Oxalacetic acid + NADH + Hydrogen Ion; catalysed by malate dehydrogenase, Malate dehydrogenase
2. Oxalacetic acid => Citric acid
3. Citric acid => Water + cis-Aconitic acid; catalysed by Aconitate hydratase 1
4. L-Malic acid + Quinone => Oxalacetic acid + Hydroquinone; catalysed by malate:quinone oxidoreductase
5. Quinone + Succinic acid <=> Fumaric acid + Hydroquinone; catalysed by Succinate dehydrogenase

## Compounds and other labels in the diagram
2Fe-2S; 3Fe-4S iron-sulfur cluster; 4Fe-4S; Acetyl-CoA; Aspartate; cis-Aconitic acid; Citric acid; D-threo-Isocitric acid; FAD; ferroheme b; Fumaric acid; Hydroquinone; L-Malic acid; NAD; NADH; NADP; NADPH; Ornithine; Oxalacetic acid; Oxoglutaric acid; Quinone; Succinic acid; Succinyl-CoA; Ubiquinol-1; Ubiquinone-1

## Summary
The citric acid cycle (also named tricarboxylic acid (TCA) cycle or the Krebs cycle), is a collection of 9 enzyme-catalyzed chemical reactions that occur in all living cells undergoing aerobic respiration. The citric acid cycle itself was officially identified in 1937 by Hans Adolf Krebs, who received the Nobel Prize for this discovery in 1953. In eukaryotes, the citric acid cycle occurs in the mitochondria. In prokaryotes, the TCA cycle occurs in the cytoplasm. The TCA cycle starts with acetyl-CoA, which is the “fuel†for the entire cycle. This important molecule comes from the breakdown of glycogen (a stored form of glucose), fats, and many amino acids. At beginning, acetyl-CoA first transfers its 2-carbon acetyl group to the 4-carbon acceptor compound called oxaloacetate to form the 6-carbon compound (citrate) for which the cycle is named. The resulting citrate will have numbers of chemical transformations, whereby it loses one carboxyl group (leading to the 5-carbon compound called alpha-ketoglutarate) and then a second carboxyl group (leading to the 4-carbon compound called succinate). Succinate molecule is further oxidized to fumarate, then malate and finally oxaloacetate. The regeneration of the 4-carbon oxaloacetate, allows the TCA cycle to continue. Oxidation step generates energy that is transferring energy-rich electrons for NAD+ to form NADH in TCA cycle. Each acetyl group will generate 3 NADH in TCA cycle.

## References
PMID 9421904, PMID 1541275, PMID 9097039, PMID 8202364, PMID 9278503, PMID 16738553, PMID 9352899, PMID 3112144, PMID 8905232, PMID 6376123, PMID 6376124, PMID 6352260, PMID 3002435, PMID 9097040